One subsystem of EMBL GEMs Caldanaerobius fijiensis DSM 17918, a genome-scale metabolic model of Caldanaerobius fijiensis DSM 17918: 6 reactions and 4 genes.
The model file names no subsystems; reactions are grouped by the subsystem or pathway that their identifiers have in BiGG, VMH, KEGG or MetaCyc, so a group may be only a fragment of its pathway.

1. Hydroxymethylpyrimidine kinase (CTP)
   4-Amino-5-hydroxymethyl-2-methylpyrimidine + CTP → 4-Amino-2-methyl-5-phosphomethylpyrimidine + CDP + H+  (cytosol)
   Genes: WP_073342581.1

2. Hydroxymethylpyrimidine kinase (UTP)
   4-Amino-5-hydroxymethyl-2-methylpyrimidine + UTP → 4-Amino-2-methyl-5-phosphomethylpyrimidine + H+ + UDP  (cytosol)
   Genes: WP_073342581.1

3. Hydroxymethylpyrimidine kinase (GTP)
   4-Amino-5-hydroxymethyl-2-methylpyrimidine + GTP → 4-Amino-2-methyl-5-phosphomethylpyrimidine + GDP + H+  (cytosol)
   Genes: WP_073342581.1

4. 2C-methyl-D-erythritol 2,4 cyclodiphosphate dehydratase
   2-C-methyl-D-erythritol 2,4-cyclodiphosphate + H+ + Ferredoxin (reduced form 4:2) → 1-hydroxy-2-methyl-2-(E)-butenyl 4-diphosphate + H2O + Ferredoxin (oxidized form 4:2)  (cytosol)
   Genes: WP_073342427.1

5. 5,10-methylenetetrahydrofolate reductase (FADH2), EC 1.7.99.5
   FADH2 + H+ + 5,10-Methylenetetrahydrofolate → 5-Methyltetrahydrofolate + FAD  (cytosol)
   Genes: WP_073341843.1

6. Phosphopantothenate-cysteine ligase, EC 6.3.2.5
   D-4'-Phosphopantothenate + CTP + L-Cysteine → N-((R)-4-Phosphopantothenoyl)-L-cysteine + CDP + H+ + Phosphate  (cytosol)
   Genes: WP_073343430.1

Genes: WP_073342581.1, WP_073342427.1, WP_073341843.1, WP_073343430.1

Subsystem: Vitamins and Cofactor Biosynthesis